MapMan bin: RNA biosynthesis > transcriptional regulation > Homeobox  transcription factor superfamily > transcription factor (HD-ZIP IV)
Species: Chenopodium quinoa
Database: MapMan bin assignment (PLAZA 5.0)
Identifier: 15.5.3.3
Parent bin: RNA biosynthesis > transcriptional regulation > Homeobox  transcription factor superfamily

Genes assigned to this bin (13):
AUR62008768 AUR62011663 AUR62012660 AUR62016015 AUR62025469 AUR62041578 LOC110703377 LOC110714638 LOC110729692 LOC110730123 LOC110731377 LOC110731738 LOC110732602
